Gut microbiome atlas model msp_0523: Pyrimidine metabolism
Organism: unclassified Alistipes (metagenomic species pangenome msp_0523)
45 reactions.
The model file names no subsystems; reactions are grouped by the subsystem or pathway that their identifiers have in BiGG, VMH, KEGG or MetaCyc, so a group may be only a fragment of its pathway.

1. Cytidine-5'-monophosphate phosphohydrolase, EC 3.1.3.5, 3.1.3.5
   H2O + CMP → Phosphate + H+ + Cytidine  (cytosol)

2. ATP:cytidine 5'-phosphotransferase, EC 2.7.1.48
   ATP + Cytidine → ADP + CMP  (cytosol)

3. UTP:cytidine 5'-phosphotransferase, EC 2.7.1.48
   UTP + Cytidine → UDP + CMP  (cytosol)

4. GTP:cytidine 5'-phosphotransferase, EC 2.7.1.48
   GTP + Cytidine → GDP + CMP  (cytosol)

5. ITP:cytidine 5'-phosphotransferase, EC 2.7.1.48
   ITP + Cytidine → CMP + IDP  (cytosol)

6. Cytidine aminohydrolase, EC 3.5.4.5
   H2O + H+ + Cytidine → NH3 + Uridine  (cytosol)

7. ATP:uridine 5'-phosphotransferase, EC 2.7.1.48
   ATP + Uridine → ADP + UMP  (cytosol)

8. ATP:nucleoside-phosphate phosphotransferase, EC 2.7.4.4, 2.7.4.14, 2.7.4.22, 2.7.4.-
   ATP + UMP ⇌ ADP + UDP  (cytosol)

9. Uridine 5'-monophosphate phosphohydrolase, EC 3.1.3.5, 3.1.3.5
   H2O + UMP → Phosphate + H+ + Uridine  (cytosol)

10. UTP:uridine 5'-phosphotransferase, EC 2.7.1.48
   UTP + Uridine → UDP + UMP  (cytosol)

11. Orotidine-5'-phosphate carboxy-lyase, EC 4.1.1.23
   H+ + Orotidylic acid ⇌ CO2 + UMP  (cytosol)

12. GTP:uridine 5'-phosphotransferase, EC 2.7.1.48
   GTP + Uridine → GDP + UMP  (cytosol)

13. ITP:uridine 5'-phosphotransferase, EC 2.7.1.48
   ITP + Uridine → IDP + UMP  (cytosol)

14. Uridine:orthophosphate ribosyltransferase, EC 2.4.2.2, 2.4.2.3
   Phosphate + H+ + Uridine ⇌ Uracil + Ribose 1-phosphate  (cytosol)

15. UMP:pyrophosphate phosphoribosyltransferase, EC 2.4.2.9
   Uracil + PRPP → PPi + UMP  (cytosol)

16. Uracil hydro-lyase (adding D-ribose 5-phosphate), EC 4.2.1.70
   Uracil + ribose-5-phosphate → H2O + Pseudouridine 5'-phosphate  (cytosol)

17. deoxyuridine:orthophosphate 2-deoxy-D-ribosyltransferase, EC 2.4.2.1, 2.4.2.4, 2.4.2.23, 2.4.2.2
   Phosphate + H+ + Deoxyuridine ⇌ Uracil + deoxyribose-1-phosphate  (cytosol)

18. dGTP:uridine 5'-phosphotransferase, EC 2.7.1.48
   dGTP + Uridine → UMP + dGDP  (cytosol)

19. dUTP:uridine 5'-phosphotransferase, EC 2.7.1.48
   Uridine + dUTP → UMP + dUDP  (cytosol)

20. ATP:dTMP phosphotransferase, EC 2.7.4.4, 2.7.4.9
   ATP + dUMP ⇌ ADP + dUDP  (cytosol)

21. dGTP:cytidine 5'-phosphotransferase, EC 2.7.1.48
   dGTP + Cytidine → CMP + dGDP  (cytosol)

22. dUTP:cytidine 5'-phosphotransferase, EC 2.7.1.48
   dUTP + Cytidine → CMP + dUDP  (cytosol)

23. ATP:CMP phosphotransferase, EC 2.7.4.14
   ATP + CMP ⇌ ADP + CDP  (cytosol)

24. Carbon-dioxide:L-glutamine amido-ligase (ADP-forming,, EC 6.3.5.5
   H2O + 2 ATP + L-Glutamine + H2CO3 → 2 ADP + Phosphate + L-Glutamate + H+ + Carbamoylphosphate  (cytosol)

25. Carbamoyl-phosphate:L-aspartate carbamoyltransferase, EC 2.1.3.2
   L-Aspartate + Carbamoylphosphate → Phosphate + 2 H+ + N-Carbamoyl-L-aspartate  (cytosol)

26. (S)-Dihydroorotate amidohydrolase, EC 3.5.2.3
   H2O + S-Dihydroorotate ⇌ H+ + N-Carbamoyl-L-aspartate  (cytosol)

27. P1,P4-Bis(5'-nucleosyl)-tetraphosphate nucleotidohydrolase, EC 3.6.1.17
   H2O + UppppU → UTP + UMP  (cytosol)

28. UTP:ammonia ligase(ADP-forming), EC 6.3.4.2
   ATP + NH3 + UTP ⇌ ADP + Phosphate + CTP + 2 H+  (cytosol)

29. UTP:ammonia ligase(ADP-forming), EC 6.3.4.2
   H2O + ATP + L-Glutamine + UTP → ADP + Phosphate + L-Glutamate + CTP + 2 H+  (cytosol)

30. Ribonucleotide reductase: UTP, EC 1.17.4.2
   UTP + trdrd → H2O + dUTP + trdox  (cytosol)

31. dUTP nucleotidohydrolase, EC 3.6.1.19, 3.6.1.23
   H2O + dUTP → PPi + dUMP  (cytosol)

32. 5'-nucleotidase (dUMP), EC 3.1.3.5, 3.1.3.5
   H2O + dUMP → Phosphate + H+ + Deoxyuridine  (cytosol)

33. ATP:deoxyuridine 5'-phosphotransferase, EC 2.7.1.21
   ATP + Deoxyuridine → ADP + dUMP  (cytosol)

34. ATP:dTMP phosphotransferase, EC 2.7.4.12, 2.7.4.9
   ATP + dTMP ⇌ ADP + dTDP  (cytosol)

35. Deoxycytidine aminohydrolase, EC 3.5.4.14, 3.5.4.5
   H2O + H+ + Deoxycytidine → NH3 + Deoxyuridine  (cytosol)

36. 2',3'-Cyclic UMP 3'-nucleotidohydrolase, EC 3.1.4.16
   H2O + 2',3'-Cyclic UMP → 3'-UMP  (cytosol)

37. Uridine 3'-monophosphate phosphohydrolase, EC 3.1.3.6
   H2O + 3'-UMP → Phosphate + H+ + Uridine  (cytosol)

38. 2',3'-Cyclic CMP 3'-nucleotidohydrolase, EC 3.1.4.16
   H2O + 2',3'-Cyclic CMP → 3'-CMP  (cytosol)

39. Cytidine 3'-phosphate phosphohydrolase, EC 3.1.3.6
   H2O + 3'-CMP → Phosphate + H+ + Cytidine  (cytosol)

40. TRDR, EC 1.6.4.5, 1.8.1.9
   NADP + trdrd → NADPH + H+ + trdox  (cytosol)

41. 2'-Deoxyuridine 5'-diphosphate:oxidized-thioredoxin, EC 1.17.4.1
   UDP + trdrd → H2O + dUDP + trdox  (cytosol)

42. (S)-Dihydroorotate:oxygen oxidoreductase, EC 1.3.3.1, 1.3.99.11
   O2 + S-Dihydroorotate → H2O2 + Orotate  (cytosol)

43. (S)-Dihydroorotate:(acceptor) oxidoreductase, EC 1.3.1.14, 1.3.99.11, 1.3.3.2
   NADH + H+ + Orotate → NAD + S-Dihydroorotate  (cytosol)

44. (S)-dihydroorotate:quinone oxidoreductase, EC 1.3.5.2
   S-Dihydroorotate + Chinone → Orotate + Quinol  (cytosol)

45. Orotidine-5'-phosphate:pyrophosphate phosphoribosyltransferase, EC 2.4.2.10
   PRPP + Orotate → PPi + Orotidylic acid  (cytosol)